# Novobiocin biosynthesis - Chryseobacterium gallinarum
KEGG pathway cgn00401
Organism: Chryseobacterium gallinarum (Prokaryotes > Bacteria > Bacteroidota > Chryseobacterium)
Genes are placed on KEGG's reference pathway by orthology. The organism may not use every step.
Class: Metabolism > Biosynthesis of other secondary metabolites

Reactions
L-Tyrosine <=> 3-(4-Hydroxyphenyl)pyruvate. L-Tyrosine + 2-Oxoglutarate <=> 3-(4-Hydroxyphenyl)pyruvate + L-Glutamate (R00734, EC 2.6.1.1, 2.6.1.9). Catalysed by aspartate aminotransferase: OK18_03310, OK18_16665, OK18_18335; histidinol-phosphate aminotransferase: OK18_17755.
Prephenate => 3-(4-Hydroxyphenyl)pyruvate. Prephenate + NAD+ <=> 3-(4-Hydroxyphenyl)pyruvate + CO2 + NADH + H+ (R01728, EC 1.3.1.12). Catalysed by prephenate dehydrogenase: OK18_13830.
